Lipid metabolism > phytosterol biosynthesis > phytosterol glycosylation > UDP-glucose:sterol glucosyltransferase
Punica granatum, MapMan bin assignment (PLAZA 5.0)

Identifier: 5.5.3.1
Parent bin: Lipid metabolism > phytosterol biosynthesis > phytosterol glycosylation

Genes assigned to this bin (2):
- PGR042G0120
- PGR083G0543
